Pathway: Nucleotide excision repair - Pseudomonas wayambapalatensis
KEGG pathway pwy03420
Organism: Pseudomonas wayambapalatensis (Prokaryotes > Bacteria > other Gammaproteobacteria > Pseudomonas)
Derived from the reference map by orthology, which does not show that the pathway is active here.
Class: Genetic Information Processing > Replication and repair

Genes:
- mfd (HU734_009065): transcription-repair coupling factor [K03723; EC 5.6.2.4]
- uvrA (HU734_023485): excinuclease ABC subunit UvrA [K03701]
- uvrB (HU734_018145): excinuclease ABC subunit B [K03702]
- uvrC (HU734_016150): excinuclease ABC subunit UvrC [K03703]
- uvrD (HU734_001100): DNA helicase II [K03657; EC 5.6.2.4]
- polA (HU734_000480): DNA polymerase I [K02335; EC 2.7.7.7]
- ligB (HU734_003095): NAD-dependent DNA ligase LigB [K01972; EC 6.5.1.2]
- ligA (HU734_017765): NAD-dependent DNA ligase LigA [K01972; EC 6.5.1.2]
- HU734_012255: ATP-dependent DNA helicase [K10844; EC 5.6.2.3]
